A KEGG organism pathway
Organism: Pasteurella aerogenes (Prokaryotes > Bacteria > other Gammaproteobacteria > unclassified Pasteurellaceae)
The steps and any description are KEGG's general ones. This genome's genes are matched to them by orthology.

Reaction sequence 1
Step 1: Phosphoenolpyruvate + CO2 => Oxaloacetate. Orthophosphate + Oxaloacetate <=> H2O + Phosphoenolpyruvate + CO2 (R00345, EC 4.1.1.31). Catalysed by phosphoenolpyruvate carboxylase: ppc (NCTC13378_00999).
Step 2: Oxaloacetate => (S)-Malate. (S)-Malate + NAD+ <=> Oxaloacetate + NADH + H+ (R00342, EC 1.1.1.37). Catalysed by malate dehydrogenase: mdh (NCTC13378_01089).

Reaction sequence 2 (genes listed for only part of it)
Step 1: CO2 + D-Ribulose 1,5-bisphosphate => 3-Phospho-D-glycerate. Reaction R00024. No gene is listed for this step.
Step 2: 3-Phospho-D-glycerate => 3-Phospho-D-glyceroyl phosphate. ATP + 3-Phospho-D-glycerate <=> ADP + 3-Phospho-D-glyceroyl phosphate (R01512, EC 2.7.2.3). Catalysed by phosphoglycerate kinase: pgk (NCTC13378_01606).
Step 3: 3-Phospho-D-glyceroyl phosphate => D-Glyceraldehyde 3-phosphate. D-Glyceraldehyde 3-phosphate + Orthophosphate + NAD+ <=> 3-Phospho-D-glyceroyl phosphate + NADH + H+ (R01061, EC 1.2.1.12). Catalysed by glyceraldehyde 3-phosphate dehydrogenase (phosphorylating): gapA (NCTC13378_00145).
Step 4: D-Glyceraldehyde 3-phosphate <=> Glycerone phosphate (R01015, EC 5.3.1.1). Catalysed by triosephosphate isomerase (TIM): tpiA1 (NCTC13378_02093).
Step 5: D-Glyceraldehyde 3-phosphate + Glycerone phosphate => D-Fructose 1,6-bisphosphate. D-Fructose 1,6-bisphosphate <=> Glycerone phosphate + D-Glyceraldehyde 3-phosphate (R01068, EC 4.1.2.13). Catalysed by fructose-bisphosphate aldolase, class II: fba (NCTC13378_01605).
Step 6: D-Fructose 1,6-bisphosphate => D-Fructose 6-phosphate. D-Fructose 1,6-bisphosphate + H2O <=> D-Fructose 6-phosphate + Orthophosphate (R00762, EC 3.1.3.11). Catalysed by fructose-1,6-bisphosphatase II: glpX (NCTC13378_01935); fructose-1,6-bisphosphatase I: fbp (NCTC13378_01340).
Step 7: D-Fructose 6-phosphate + D-Glyceraldehyde 3-phosphate <=> D-Erythrose 4-phosphate + D-Xylulose 5-phosphate (R01067, EC 2.2.1.1). Catalysed by transketolase: tktB (NCTC13378_00070).
Step 8: D-Erythrose 4-phosphate + Glycerone phosphate => Sedoheptulose 1,7-bisphosphate. Sedoheptulose 1,7-bisphosphate <=> Glycerone phosphate + D-Erythrose 4-phosphate (R01829, EC 4.1.2.13). Catalysed by fructose-bisphosphate aldolase, class II: fba.
Step 9: From the product of step 7: D-Erythrose 4-phosphate + D-Fructose 6-phosphate => Sedoheptulose 7-phosphate + D-Glyceraldehyde 3-phosphate. Sedoheptulose 7-phosphate + D-Glyceraldehyde 3-phosphate <=> D-Erythrose 4-phosphate + D-Fructose 6-phosphate (R08575, EC 2.2.1.2). Catalysed by transaldolase: talA (NCTC13378_01823).
Step 10: From the product of step 8: Sedoheptulose 1,7-bisphosphate => Sedoheptulose 7-phosphate. Reaction R01845. No gene is listed for this step.
Step 11: Sedoheptulose 7-phosphate + D-Glyceraldehyde 3-phosphate <=> D-Ribose 5-phosphate + D-Xylulose 5-phosphate (R01641, EC 2.2.1.1). Catalysed by transketolase: tktB.
Step 12: D-Ribose 5-phosphate <=> D-Ribulose 5-phosphate (R01056, EC 5.3.1.6). Catalysed by ribose 5-phosphate isomerase A: rpiA (NCTC13378_01554).
Step 13: From the product of step 11: D-Xylulose 5-phosphate => D-Ribulose 5-phosphate. D-Ribulose 5-phosphate <=> D-Xylulose 5-phosphate (R01529, EC 5.1.3.1). Catalysed by ribulose-phosphate 3-epimerase: dod_2 (NCTC13378_01449).
Step 14: D-Ribulose 5-phosphate => D-Ribulose 1,5-bisphosphate. Reaction R01523. No gene is listed for this step.

Further reactions
* Oxaloacetate => Phosphoenolpyruvate. ATP + Oxaloacetate <=> ADP + Phosphoenolpyruvate + CO2 (R00341, EC 4.1.1.49). Catalysed by phosphoenolpyruvate carboxykinase (ATP): pckA (NCTC13378_01969).
* (S)-Malate <=> Pyruvate + CO2. (S)-Malate + NADP+ <=> Pyruvate + CO2 + NADPH + H+ (R00216, EC 1.1.1.40). Catalysed by malate dehydrogenase (oxaloacetate-decarboxylating)(NADP+): maeB (NCTC13378_01601).

This pathway is Carbon fixation in photosynthetic organisms - Pasteurella aerogenes.
KEGG pathway paet00710
Class: Metabolism > Energy metabolism

Modules complete in this genome
* CAM (Crassulacean acid metabolism), dark (M00168)
